Cell wall organisation > cell wall proteins > hydroxyproline-rich glycoprotein activities > extensin activities > extensin glycosylation > hydroxyproline beta-1,4-arabinosyltransferase (HPAT)
Spirodela polyrhiza, MapMan bin assignment (MapMan store resource 545)

Identifier: 21.4.1.3.3.2
Parent bin: Cell wall organisation > cell wall proteins > hydroxyproline-rich glycoprotein activities > extensin activities > extensin glycosylation

Genes assigned to this bin (2):
- spipo13g0023300
- spipo12g0041800
